Pathway: Peroxisome - Vitreoscilla massiliensis
KEGG pathway vms04146
Organism: Vitreoscilla massiliensis (Prokaryotes > Bacteria > Betaproteobacteria > Vitreoscilla)
Derived from the reference map by orthology, which does not show that the pathway is active here.
Only part of this genome's gene assignments is listed here.
Class: Cellular Processes > Transport and catabolism

Genes:
icd (LVJ82_18150): NADP-dependent isocitrate dehydrogenase [K00031; EC 1.1.1.42]
LVJ82_18155: NADP-dependent isocitrate dehydrogenase [K00031; EC 1.1.1.42]
LVJ82_16240: hydroxymethylglutaryl-CoA lyase [K01640; EC 4.1.3.4]
LVJ82_05915: AMP-binding protein [K01897; EC 6.2.1.3]
LVJ82_18365: catalase [K03781; EC 1.11.1.6]
LVJ82_13200: superoxide dismutase [K04564; EC 1.15.1.1]
